L-glutamate biosynthesis via GLT pathway in Acanthosepion pharaonis

Class: Amino-acid biosynthesis. Proteins placed by automatic annotation (unreviewed entries).

Sub-pathway: L-glutamate from 2-oxoglutarate and L-glutamine (NAD(+) route)
Step 1 of 1: glutamate synthase (NADH) (EC 1.4.1.14). Genes: SPHA_19948 (A0A812BM95)
  2 L-glutamate + NAD(+) = L-glutamine + 2-oxoglutarate + NADH + H(+) [RHEA:13753]
